A KEGG organism pathway
Organism: Numida meleagris (helmeted guineafowl) (Eukaryotes > Animals > Birds > Galliformes)
Genes are placed on KEGG's reference pathway by orthology. The organism may not use every step.

[Genes]
- POLR2B (110399053): DNA-directed RNA polymerase II subunit RPB2 [K03010; EC 2.7.7.6]
- POLR2A (110391322): DNA-directed RNA polymerase II subunit RPB1 [K03006; EC 2.7.7.6]
- POLR2C (110404122): DNA-directed RNA polymerase II subunit RPB3 [K03011]
- POLR2J (110407781): DNA-directed RNA polymerase II subunit RPB11-a [K03008]
- POLR2D (110397923): DNA-directed RNA polymerase II subunit RPB4 [K03012]
- POLR2I (110391203): DNA-directed RNA polymerase II subunit RPB9 [K03017]
- POLR3B (110393666): DNA-directed RNA polymerase III subunit RPC2 [K03021; EC 2.7.7.6]
- POLR3A (110399724): DNA-directed RNA polymerase III subunit RPC1 isoform X1 [K03018; EC 2.7.7.6]
- POLR1D (110403467): DNA-directed RNA polymerases I and III subunit RPAC2-like isoform X1 [K03020]
- POLR1C (110395558): DNA-directed RNA polymerases I and III subunit RPAC1 isoform X1 [K03027]
- POLR3C (110391851): DNA-directed RNA polymerase III subunit RPC3 isoform X1 [K03023]
- POLR3E (110406070): DNA-directed RNA polymerase III subunit RPC5 isoform X1 [K14721]
- POLR3F (110395352): DNA-directed RNA polymerase III subunit RPC6 [K03025]
- POLR3G (110389442): DNA-directed RNA polymerase III subunit RPC7 isoform X1 [K03024]
- POLR3H (110392175): DNA-directed RNA polymerase III subunit RPC8 [K03022]
- CRCP (110407854): DNA-directed RNA polymerase III subunit RPC9 isoform X1 [K25304]
- POLR1B (110395291): DNA-directed RNA polymerase I subunit RPA2 [K03002; EC 2.7.7.6]
- POLR1A (110398698): DNA-directed RNA polymerase I subunit RPA1 [K02999; EC 2.7.7.6]
- POLR1F (110394546): DNA-directed RNA polymerase I subunit RPA43 [K03004]
- POLR1E (110389500): DNA-directed RNA polymerase I subunit RPA49 [K03005]
- POLR2E (110388825): DNA-directed RNA polymerases I, II, and III subunit RPABC1 [K03013]
- POLR2F (110392913): DNA-directed RNA polymerases I, II, and III subunit RPABC2 [K03014]
- POLR2H (110397886): DNA-directed RNA polymerases I, II, and III subunit RPABC3 isoform X1 [K03016]
- POLR2K (110393629): DNA-directed RNA polymerases I, II, and III subunit RPABC4 [K03009]
- POLR2L (110401535): DNA-directed RNA polymerases I, II, and III subunit RPABC5 [K03007]

The pathway described above: RNA polymerase - Numida meleagris (helmeted guineafowl)
KEGG pathway nmel03020
Class: Genetic Information Processing > Transcription
